# Cell cycle organisation > cytokinesis > cell-plate formation > cell-plate-SNARE assembly protein (SEC11/KEULE)

Organism: Dioscorea dumetorum
Source: MapMan bin assignment (PLAZA 5.0)

Genes assigned to this bin (3):
- DDU469G0193
- DDU637G0068
- DDU879G0527

Identifier: 13.4.2.4
Parent bin: Cell cycle organisation > cytokinesis > cell-plate formation
